A KEGG organism pathway
Organism: Trachypithecus francoisi (Francois's langur) (Eukaryotes > Animals > Mammals > Primates)
The steps and any description are KEGG's general ones. This genome's genes are matched to them by orthology.

## Reactions
- OPC8-CoA => trans-2-Enoyl-OPC8-CoA. OPC8-CoA + FAD <=> trans-2-Enoyl-OPC8-CoA + FADH2 (R07888, EC 1.3.3.6). Catalysed by acyl-CoA oxidase: ACOX1 (117066703), ACOX3 (117085083).
- 3-Oxo-OPC8-CoA => OPC6-CoA. OPC6-CoA + Acetyl-CoA <=> CoA + 3-Oxo-OPC8-CoA (R07891, EC 2.3.1.16). Catalysed by acetyl-CoA acyltransferase 1: ACAA1 (117083884).
- OPC6-CoA => trans-2-Enoyl-OPC6-CoA. OPC6-CoA + FAD <=> trans-2-Enoyl-OPC6-CoA + FADH2 (R07892, EC 1.3.3.6). Catalysed by acyl-CoA oxidase: ACOX1, ACOX3.
- 3-Oxo-OPC6-CoA => OPC4-CoA. OPC4-CoA + Acetyl-CoA <=> CoA + 3-Oxo-OPC6-CoA (R07895, EC 2.3.1.16). Catalysed by acetyl-CoA acyltransferase 1: ACAA1.
- OPC4-CoA => trans-2-Enoyl-OPC4-CoA. OPC4-CoA + FAD <=> trans-2-Enoyl-OPC4-CoA + FADH2 (R07896, EC 1.3.3.6). Catalysed by acyl-CoA oxidase: ACOX1, ACOX3.
- 3-Oxo-OPC4-CoA => (+)-7-Isojasmonic acid CoA. (+)-7-Isojasmonic acid CoA + Acetyl-CoA <=> CoA + 3-Oxo-OPC4-CoA (R07899, EC 2.3.1.16). Catalysed by acetyl-CoA acyltransferase 1: ACAA1.
- (9Z,12Z,15Z)-Octadecatrienoic acid => Stearidonic acid. (9Z,12Z,15Z)-Octadecatrienoic acid + Reduced acceptor + Oxygen <=> Stearidonic acid + Acceptor + 2 H2O (R07861, EC 1.14.19.-). Catalysed by acyl-CoA 6-desaturase (Delta-6 desaturase): FADS2 (117080261).
- Phosphatidylcholine => (9Z,12Z,15Z)-Octadecatrienoic acid. Phosphatidylcholine + H2O <=> 1-Acyl-sn-glycero-3-phosphocholine + (9Z,12Z,15Z)-Octadecatrienoic acid (R07859, EC 3.1.1.4). Catalysed by secretory phospholipase A2: PLA2G12B (117082524), PLA2G12A (117085779), PLA2G1B (117089303), PLA2G2C (117093194), PLA2G2F (117093195), PLA2G2D (117093196), PLA2G5 (117093197), PLA2G2A (117093198), PLA2G2E (117093199), PLA2G3 (117096712), 117097625; phospholipase B1, membrane-associated: PLB1 (117062533); cytosolic phospholipase A2: PLA2G4F (117070813), PLA2G4B (117070841), PLA2G4E (117070845), 117071115, PLA2G4D (117071121), PLA2G4A (117074917), PLA2G4C (117091486); calcium-independent phospholipase A2: PLA2G6 (117070299); HRAS-like suppressor 3: 117080651, 117081122.
- Phosphatidylcholine => (9Z,12Z,15Z)-Octadecatrienoic acid. Phosphatidylcholine + H2O <=> 2-Acyl-sn-glycero-3-phosphocholine + (9Z,12Z,15Z)-Octadecatrienoic acid (R07860, EC 3.1.1.32). Catalysed by HRAS-like suppressor 3: 117080651, 117081122.

The pathway described above: alpha-Linolenic acid metabolism - Trachypithecus francoisi (Francois's langur)
KEGG pathway tfn00592
Class: Metabolism > Lipid metabolism
